MapMan bin: Carbohydrate metabolism > sucrose metabolism > degradation > invertase activities
Species: Allium sativum
Database: MapMan bin assignment (PLAZA 5.0)
Identifier: 3.1.4.1
Parent bin: Carbohydrate metabolism > sucrose metabolism > degradation
Child terms with annotated genes: Carbohydrate metabolism > sucrose metabolism > degradation > invertase activities > acid beta-fructofuranosidase (CWIN) (5); Carbohydrate metabolism > sucrose metabolism > degradation > invertase activities > acid beta-fructofuranosidase (VIN) (13); Carbohydrate metabolism > sucrose metabolism > degradation > invertase activities > alkaline sucrose-specific invertase (CIN) (12)

Carbohydrate metabolism > sucrose metabolism > degradation > invertase activities > acid beta-fructofuranosidase (CWIN) (5):
- Asa6G07063
- Asa1G04355
- Asa5G03190
- Asa8G04697
- Asa6G01167

Carbohydrate metabolism > sucrose metabolism > degradation > invertase activities > acid beta-fructofuranosidase (VIN) (13):
- Asa0G01649
- Asa6G03054
- Asa5G00414
- Asa6G03060
- Asa3G03921
- Asa5G00797
- Asa6G03055
- Asa0G03004
- Asa6G06910
- Asa2G02355
- Asa7G00773
- Asa1G00540
- Asa6G06912

Carbohydrate metabolism > sucrose metabolism > degradation > invertase activities > alkaline sucrose-specific invertase (CIN) (12):
Asa7G05846, Asa1G02550, Asa5G03124, Asa1G03784, Asa1G03777, Asa1G02231, Asa3G00854, Asa4G05560, Asa1G00182, Asa7G06162, Asa1G00196, Asa5G02977
